Qrfprl
Organism: Mus musculus (translated from human by orthology)
Evidence: text mining, prediction, high-throughput screens or automatic expansion of pathway diagrams; not curated as such by hand
Identifier: G3UWA8

Text-mined or predicted regulation:
Transcription factors without a cited paper, each regulates transcription of Qrfprl: Ctcf, Egr1, Foxa1, Hnf4a, Stat1 [PAZAR, DoRothEA confidence D]